# One carbon pool by folate - Fusobacterium animalis 7_1
KEGG pathway fne00670
Organism: Fusobacterium animalis 7_1 (Prokaryotes > Bacteria > Fusobacteriota > Fusobacterium)
Derived from the reference map by orthology, which does not show that the pathway is active here.
Class: Metabolism > Metabolism of cofactors and vitamins

## C1-unit interconversion, prokaryotes (module M00140, partly present)
1) Tetrahydrofolate <=> 5,10-Methylenetetrahydrofolate. Reaction R00945. No gene is listed for this step.
2) 5,10-Methylenetetrahydrofolate <=> 5,10-Methenyltetrahydrofolate. 5,10-Methylenetetrahydrofolate + NADP+ <=> 5,10-Methenyltetrahydrofolate + NADPH (R01220, EC 1.5.1.5). Catalysed by methylenetetrahydrofolate dehydrogenase (NADP+) / methenyltetrahydrofolate cyclohydrolase: FSDG_01731.
3) 5,10-Methenyltetrahydrofolate <=> 10-Formyltetrahydrofolate. 5,10-Methenyltetrahydrofolate + H2O <=> 10-Formyltetrahydrofolate + H+ (R01655, EC 3.5.4.9). Catalysed by methylenetetrahydrofolate dehydrogenase (NADP+) / methenyltetrahydrofolate cyclohydrolase: FSDG_01731; methenyltetrahydrofolate cyclohydrolase: FSDG_00335.
4) 10-Formyltetrahydrofolate <=> Tetrahydrofolate. Tetrahydrofolate + Formate + ATP <=> ADP + Orthophosphate + 10-Formyltetrahydrofolate (R00943, EC 6.3.4.3). Catalysed by formate--tetrahydrofolate ligase: FSDG_02179.

## Further reactions
* L-Methionine => S-Adenosyl-L-methionine. Orthophosphate + Diphosphate + S-Adenosyl-L-methionine <=> ATP + L-Methionine + H2O (R00177, EC 2.5.1.6). Catalysed by S-adenosylmethionine synthetase: FSDG_00077, FSDG_01140.
* 5-Methyltetrahydrofolate <=> Tetrahydrofolate. 5-Methyltetrahydrofolate + L-Homocysteine <=> Tetrahydrofolate + L-Methionine (R00946, EC 2.1.1.13). Catalysed by 5-methyltetrahydrofolate--homocysteine methyltransferase: FSDG_02060.
* 5,10-Methylenetetrahydrofolate <=> Dihydrofolate. dUMP + 5,10-Methylenetetrahydrofolate <=> Dihydrofolate + dTMP (R02101, EC 2.1.1.45). Catalysed by thymidylate synthase: FSDG_01327.
* Dihydrofolate <=> Tetrahydrofolate. Tetrahydrofolate + NAD+ <=> Dihydrofolate + NADH + H+ (R00936, EC 1.5.1.3). Catalysed by dihydrofolate reductase: FSDG_01326.
* Dihydrofolate <=> Tetrahydrofolate. Tetrahydrofolate + NADP+ <=> Dihydrofolate + NADPH + H+ (R00939, EC 1.5.1.3). Catalysed by dihydrofolate reductase: FSDG_01326.
* 5,10-Methylenetetrahydrofolate => 5-Methyltetrahydrofolate. 5-Methyltetrahydrofolate + NAD+ <=> 5,10-Methylenetetrahydrofolate + NADH + H+ (R07168, EC 1.5.1.54). Catalysed by methylenetetrahydrofolate reductase (NADH): FSDG_02059.
* Folinic acid => 5,10-Methenyltetrahydrofolate. ATP + Folinic acid + H+ <=> ADP + Orthophosphate + 5,10-Methenyltetrahydrofolate (R02301, EC 6.3.3.2). Catalysed by glutamate formiminotransferase / 5-formyltetrahydrofolate cyclo-ligase: FSDG_00338; 5-formyltetrahydrofolate cyclo-ligase: FSDG_00561.
* 5-Formiminotetrahydrofolate <=> Tetrahydrofolate. 5-Formiminotetrahydrofolate + L-Glutamate <=> Tetrahydrofolate + N-Formimino-L-glutamate (R02287, EC 2.1.2.5). Catalysed by glutamate formiminotransferase / 5-formyltetrahydrofolate cyclo-ligase: FSDG_00338.
* 5,10-Methenyltetrahydrofolate => Tetrahydrofolate. 5'-Phosphoribosylglycinamide + 5,10-Methenyltetrahydrofolate + H2O <=> 5'-Phosphoribosyl-N-formylglycinamide + Tetrahydrofolate (R04326, EC 2.1.2.2). Catalysed by phosphoribosylglycinamide formyltransferase 1: FSDG_00478.
* Folinic acid => Tetrahydrofolate. Folinic acid + L-Glutamate <=> Tetrahydrofolate + N-Formyl-L-glutamate (R03189, EC 2.1.2.5). Catalysed by glutamate formiminotransferase / 5-formyltetrahydrofolate cyclo-ligase: FSDG_00338.
* 10-Formyltetrahydrofolate <=> Tetrahydrofolate. 10-Formyltetrahydrofolate + 5'-Phosphoribosylglycinamide <=> Tetrahydrofolate + 5'-Phosphoribosyl-N-formylglycinamide (R04325, EC 2.1.2.2). Catalysed by phosphoribosylglycinamide formyltransferase 1: FSDG_00478.
* 10-Formyltetrahydrofolate <=> Tetrahydrofolate. 10-Formyltetrahydrofolate + 1-(5'-Phosphoribosyl)-5-amino-4-imidazolecarboxamide <=> Tetrahydrofolate + 1-(5'-Phosphoribosyl)-5-formamido-4-imidazolecarboxamide (R04560, EC 2.1.2.3). Catalysed by phosphoribosylaminoimidazolecarboxamide formyltransferase / IMP cyclohydrolase: FSDG_00480.
* Folate => Tetrahydrofolate. Tetrahydrofolate + 2 NAD+ <=> Folate + 2 NADH + 2 H+ (R00937, EC 1.5.1.3). Catalysed by dihydrofolate reductase: FSDG_01326.
* Folate => Tetrahydrofolate. Tetrahydrofolate + 2 NADP+ <=> Folate + 2 NADPH + 2 H+ (R00940, EC 1.5.1.3). Catalysed by dihydrofolate reductase: FSDG_01326.
* Folate <=> Dihydrofolate. Dihydrofolate + NAD+ <=> Folate + NADH + H+ (R02235, EC 1.5.1.3). Catalysed by dihydrofolate reductase: FSDG_01326.
* Folate <=> Dihydrofolate. Dihydrofolate + NADP+ <=> Folate + NADPH + H+ (R02236, EC 1.5.1.3). Catalysed by dihydrofolate reductase: FSDG_01326.
